# Enterobacter quasiroggenkampii ECC-072

Carbohydrate-active enzymes of this genome, by CAZy family (locus or protein name [GenBank protein]).
Taxonomy ID: 2497436
Lineage: cellular organisms; Bacteria; Pseudomonadati; Pseudomonadota; Gammaproteobacteria; Enterobacterales; Enterobacteriaceae; Enterobacter
Glycoside Hydrolases (GH) in 70 proteins; GlycosylTransferases (GT) in 43 proteins; Carbohydrate Esterases (CE) in 7 proteins; Carbohydrate-Binding Modules (CBM) in 12 proteins

GH1
  V1572_01835 [XJE53705.1]
  V1572_19165 [XJE52758.1]
  V1572_03095 [XJE53934.1]
  V1572_20345 [XJE52978.1]
  V1572_21090 (BglA) [XJE53117.1]
  V1572_09645 [XJE55144.1]
  V1572_17890 (AscB) [XJE52522.1]
GH2
  V1572_07890 [XJE54827.1]
  V1572_14555 [XJE55560.1]
GH3
  V1572_11290 (NagZ) [XJE55531.1]
  V1572_11945 [XJE51405.1]
  V1572_17850 (BglX) [XJE52514.1]
GH4
  V1572_11725 [XJE51366.1]
  V1572_02950 [XJE53905.1]
  V1572_19445 [XJE52814.1]
GH5
  V1572_05550 [XJE54386.1]
  V1572_01575 [XJE53662.1]
GH8
  V1572_01700 [XJE55466.1]
  V1572_01660 (BcsZ) [XJE55465.1]
GH13
  V1572_03650 [XJE54040.1]
  V1572_14460 (TreY) [XJE51885.1]
  V1572_05320 (TreC) [XJE54345.1]
  V1572_16975 (AmyA) [XJE55578.1]
  V1572_15350 [XJE52054.1]
  V1572_13925 [XJE51786.1]
GH18
  V1572_11565 [XJE51334.1]
GH18+CBM5+CBM5
  V1572_10020 [XJE55219.1]
GH19+CBM73
  V1572_10030 [XJE55221.1]
GH20
  V1572_05340 [XJE54348.1]
GH23
  V1572_19580 (MltF) [XJE52841.1]
  V1572_10025 (IagB) [XJE55220.1]
  V1572_06090 (SltY) [XJE54488.1]
  V1572_21365 (MltC) [XJE55614.1]
  V1572_16225 (EmtA) [XJE52220.1]
GH23+CBM50+CBM50
  V1572_07075 (MltD) [XJE54671.1]
GH24
  V1572_22050 [XJE53294.1]
  V1572_01595 (fragment) [XJE53666.1]
GH28
  V1572_10745 [XJE55356.1]
GH31
  V1572_09670 [XJE55149.1]
  V1572_03255 (YicI) [XJE53963.1]
GH32
  V1572_14625 [XJE51916.1]
  V1572_17745 [XJE52495.1]
GH33
  V1572_14160 [XJE51831.1]
GH36
  V1572_02450 [XJE53812.1]
  V1572_22435 [XJE53365.1]
GH37
  V1572_01580 [XJE53663.1]
  V1572_16205 [XJE52216.1]
GH38
  V1572_09180 (MngB) [XJE55059.1]
GH43
  V1572_06600 [XJE54586.1]
GH43+CBM91
  V1572_05415 [XJE54361.1]
GH65
  V1572_15315 [XJE52047.1]
GH73
  V1572_03655 [XJE54041.1]
  V1572_11155 (FlgJ) [XJE55434.1]
GH77
  V1572_01255 (MalQ) [XJE53604.1]
GH88
  V1572_10620 [XJE55334.1]
GH102
  V1572_20755 (MltA) [XJE53058.1]
GH103
  V1572_20265 (MltB) [XJE52962.1]
GH105
  V1572_16655 [XJE55575.1]
GH127
  V1572_03570 [XJE54024.1]
GH154
  V1572_10610 [XJE55332.1]
GH186
  V1572_13990 [XJE51798.1]
  V1572_11000 (MdoG) [XJE55403.1]
GHnc
  V1572_02980 [XJE53911.1]
  V1572_20585 [XJE53024.1]
GT2
  V1572_14525 [XJE51898.1]
  V1572_01470 (ArnC) [XJE55460.1]
  V1572_17475 [XJE52448.1]
  V1572_03370 [XJE53985.1]
  V1572_22350 (WcaA) [XJE55624.1]
  V1572_03390 [XJE53989.1]
  V1572_01395 [XJE53630.1]
  V1572_21465 (PgaC) [XJE53184.1]
  V1572_17565 (WcaE) [XJE52463.1]
  V1572_17585 (WcaA) [XJE52466.1]
  V1572_11005 (MdoH) [XJE55404.1]
  V1572_01670 (BcsA) [XJE53679.1]
  V1572_03440 [XJE53999.1]
GT4
  V1572_17455 [XJE52444.1]
  V1572_17445 [XJE52442.1]
  V1572_03405 [XJE53992.1]
  V1572_03400 [XJE53991.1]
  V1572_17540 (WcaI) [XJE52459.1]
  V1572_17460 [XJE52445.1]
  V1572_17510 (WcaL) [XJE52453.1]
GT5
  V1572_01295 (GlgA) [XJE55458.1]
GT9
  V1572_03410 (RfaQ) [XJE53993.1]
  V1572_03420 (RfaF) [XJE53995.1]
  V1572_03415 (RfaC) [XJE53994.1]
GT19
  V1572_06925 (LpxB) [XJE54648.1]
GT20
  V1572_16775 (OtsA) [XJE52325.1]
GT26
  V1572_01995 (WecG) [XJE53730.1]
GT28
  V1572_06500 (MurG) [XJE54566.1]
GT30
  V1572_03375 (WaaA) [XJE53986.1]
GT35
  V1572_01260 (MalP) [XJE53605.1]
  V1572_15250 [XJE52034.1]
  V1572_01290 (GlgP) [XJE53611.1]
GT51
  V1572_19430 (PbpC) [XJE52811.1]
  V1572_06770 (MrcB) [XJE54617.1]
  V1572_00300 (MtgA) [XJE53426.1]
  V1572_01165 (MrcA) [XJE53586.1]
GT56
  V1572_02005 [XJE53732.1]
GT83
  V1572_01455 (ArnT) [XJE53642.1]
GT85
  V1572_15055 [XJE52000.1]
GT119
  V1572_08835 (MrdB) [XJE55002.1]
  V1572_06495 (FtsW) [XJE54565.1]
GT120
  V1572_02000 (WzyE) [XJE53731.1]
GTnc
  V1572_17575 (WcaC) [XJE52464.1]
CE4
  V1572_10675 (PuuE) [XJE55527.1]
CE4+GH153
  V1572_21460 (PgaB) [XJE53183.1]
CE8
  V1572_09355 [XJE55087.1]
CE9
  V1572_08985 (NagA) [XJE55023.1]
  V1572_22410 (NagA) [XJE53360.1]
CE11
  V1572_06530 (LpxC) [XJE54572.1]
CEnc
  V1572_11730 (ChbG) [XJE51367.1]
CBM34+GH13
  V1572_07570 (MalZ) [XJE54765.1]
CBM48+GH13
  V1572_01310 (GlgB) [XJE53614.1]
  V1572_14465 (TreZ) [XJE51886.1]
  V1572_14455 (GlgX) [XJE51884.1]
  V1572_01305 (GlgX) [XJE53613.1]
CBM50
  V1572_16565 (MepM) [XJE52284.1]
  V1572_21025 (ActS) [XJE53105.1]
  V1572_20500 (NlpD) [XJE53008.1]